L-histidine degradation into L-glutamate in Flammeovirga aprica JL-4

Class: Amino-acid degradation. Proteins placed by automatic annotation (unreviewed entries).

Sub-pathway: N-formimidoyl-L-glutamate from L-histidine
Step 1 of 3: histidine ammonia-lyase (EC 4.3.1.3). Genes: hutH (HHU12_06045, A0A7X9RTM8)
  L-histidine = trans-urocanate + NH4(+) [RHEA:21232]
Step 2 of 3: urocanate hydratase (EC 4.2.1.49). Genes: hutU (HHU12_06040, A0A7X9RR68)
  4-imidazolone-5-propanoate = trans-urocanate + H2O [RHEA:13101]

Sub-pathway: L-glutamate from N-formimidoyl-L-glutamate (hydrolase route)
Step 1 of 1: formimidoylglutamase (EC 3.5.3.8). Genes: hutG (HHU12_01740, A0A7X9P106)
  N-formimidoyl-L-glutamate + H2O = formamide + L-glutamate [RHEA:22492]
